# Lipid metabolism > sphingolipid biosynthesis > delta-4 sphingolipid desaturase (DSD)

Organism: Lolium perenne
Source: MapMan bin assignment (PLAZA 5.0)

Genes assigned to this bin (1):
- V3.Lp_chr2_0G18262

Identifier: 5.4.5
Parent bin: Lipid metabolism > sphingolipid biosynthesis
